D-ribose degradation in Aeromonas diversa CDC 2478-85

Class: Carbohydrate metabolism. Proteins placed by automatic annotation (unreviewed entries).

Sub-pathway: D-ribose 5-phosphate from beta-D-ribopyranose
Step 1 of 2: D-ribose pyranase (EC 5.4.99.62). Genes: rbsD (G114_09077, N9U1S7)
  beta-D-ribopyranose = beta-D-ribofuranose [RHEA:25432]
Step 2 of 2: ribokinase (EC 2.7.1.15). Genes: rbsK (G114_09057, N9VLP0)
  D-ribose + ATP = D-ribose 5-phosphate + ADP + H(+) [RHEA:13697]
